# Selenocompound metabolism - Candidatus Rickettsia kotlanii
KEGG pathway rkt00450
Organism: Candidatus Rickettsia kotlanii (Prokaryotes > Bacteria > Alphaproteobacteria > Rickettsia)
Derived from the reference map by orthology, which does not show that the pathway is active here.
Only part of this genome's gene assignments is listed here.
Class: Metabolism > Metabolism of other amino acids

Reactions
L-Selenomethionine => Selenomethionyl-tRNA(Met). ATP + L-Selenomethionine + tRNA(Met) <=> AMP + Diphosphate + Selenomethionyl-tRNA(Met) (R04773, EC 6.1.1.10). Catalysed by methionyl-tRNA synthetase: metG (FLA4_01200).
